Oxidative phosphorylation in Zunongwangia profunda SM-A87

Class: Energy metabolism. Proteins placed by automatic annotation (unreviewed entries).

Member: cytochrome-c oxidase (EC 7.1.1.9). Genes: ZPR_1402 (D5BK58)
  4 Fe(II)-[cytochrome c] + O2 + 8 H(+)(in) = 4 Fe(III)-[cytochrome c] + 2 H2O + 4 H(+)(out) [RHEA:11436]
